A KEGG organism pathway
Organism: Zymoseptoria tritici (Eukaryotes > Fungi > Ascomycetes > Dothideomycetes)
Projected from a reference pathway through KEGG orthologs, so not all of it need apply to this organism.

Interactions and regulation (reference wiring, genes placed by orthology)
Key: -> activation, -| inhibition, => induced expression, =| repressed expression, --- binding, -+- dissociation, ..> indirect effect, -/- lost interaction, ... state change.
MYCGRDRAFT_77396 [CSNK1] -| Ste2; MYCGRDRAFT_15311 [STE3] (phosphorylation)
MYCGRDRAFT_77175 [NEDD4] -| Ste2; MYCGRDRAFT_15311 [STE3] (ubiquitination)
MYCGRDRAFT_76373 [RGA1_2] -| MgCdc42
MgCdc42 -> the complex of MgSte20 + Cla4; FUS1
MgBem1 --- MgCdc42; the complex of MgSte20 + Cla4; MgCdc24
MgCdc24 -> MgCdc42
MgSte20 -> MgSte11 (phosphorylation)
MgSte11 -> MgSte7 (phosphorylation)
MgSte7 -> MgFus3 (phosphorylation)
MgFus3 -> FUS1; MgSte12 (phosphorylation)
MgSte12 --- MgMcm1
Ste50 --- MgSte11
Ptp2 -| MgFus3 (dephosphorylation)
the complex of MYCGRDRAFT_102649 [GNG] + MgGpb1 -> the complex of MgSte20 + Cla4
MYCGRDRAFT_65163 [PDPK1] -> Pkc1b (phosphorylation)
Ptp2 -| MgSlt2 (dephosphorylation)
MgSlt2 -> Rlm1 (phosphorylation)
MgSlt2 -> PAFA2401; MgSwi6
PAFA2401 => BGS1
Rlm1 => BGS1
MYCGRDRAFT_106153 [WSC]/MYCGRDRAFT_108635 [WSC] -> MYCGRDRAFT_57099 [ROM1_2]
MYCGRDRAFT_57099 [ROM1_2] -> MgRho1/Rho4/MYCGRDRAFT_58104 [RHOA]
MgRho1/Rho4/MYCGRDRAFT_58104 [RHOA] -> Pkc1b; FUS1
MYCGRDRAFT_107174 [SAC7] -| MgRho1/Rho4/MYCGRDRAFT_58104 [RHOA]
MgMkk1 -> MgSlt2 (phosphorylation)
MgSwi6 => BGS1
MgSho1 -> MgCdc42
MgSho1 --- MgSte11; Ste50; MgPbs2
MgCdc42 -> the complex of Cla4 + MgSte20
MgCdc42 --- Ste50
the complex of Cla4 + MgSte20 -> MgSte11 (phosphorylation)
MgSte11 -> MgPbs2 (phosphorylation)
MgPbs2 -> MgHog1 (phosphorylation)
MgHog1 -| MYCGRDRAFT_98304 [SKO1]; the complex of MgHSL1 + PRMT2402 (phosphorylation)
MYCGRDRAFT_98304 [SKO1] -> the complex of MYCGRDRAFT_66803 [SSN6] + TUP2401
the complex of MgHSL1 + PRMT2402 -| MYCGRDRAFT_59920 [SWE1]
MYCGRDRAFT_59920 [SWE1] -| the complex of CDC2 + MYCGRDRAFT_53364 [CLB2] (phosphorylation)
SLN1/MYCGRDRAFT_31901 [SLN1] -> MgYpd1 (phosphorylation)
MgYpd1 -| MgSsk1 (phosphorylation)
MgSsk1 -> MgSsk2 (phosphorylation)
MgSsk2 -> MgPbs2 (phosphorylation)
MgPP2CL-1 -| MgHog1 (dephosphorylation)
Ptp2 -| MgHog1 (dephosphorylation)
MgSho1 -> MgCdc24
MgCdc42 -> MgSte20; MgBmh2/MgBmh1
MgBmh2/MgBmh1 -> MgSte20
Ste50 -> MgSte11
MgSte12 --- MYCGRDRAFT_92404 [TEAD]

Genes
Ste2 (MYCGRDRAFT_66270): pheromone receptor [K11213]
MYCGRDRAFT_15311: putative fungal pheromone STE3 a-factor receptor [K04627]
MYCGRDRAFT_77396: hypothetical protein [K02218; EC 2.7.11.1]
MYCGRDRAFT_77175: NEDD4 family E3 ubiquitin-protein ligase [K10591; EC 2.3.2.26]
MgGpb1 (MYCGRDRAFT_68892): G-protein beta subunit [K04536]
MYCGRDRAFT_102649: hypothetical protein [K07973]
MgSst2 (MYCGRDRAFT_50182): Sst2-like protein [K19838]
MgCdc24 (MYCGRDRAFT_99499): hypothetical protein [K11236]
MgCdc42 (MYCGRDRAFT_99553): hypothetical protein [K04393]
MYCGRDRAFT_76373: hypothetical protein [K19839]
MgBem1 (MYCGRDRAFT_71474): hypothetical protein [K11237]
MgSte20 (MYCGRDRAFT_85661): p21-activated protein kinase [K04409; EC 2.7.11.1]
Cla4 (MYCGRDRAFT_75043): serine/threonine protein kinase [K19833; EC 2.7.11.1]
FUS1 (MYCGRDRAFT_49181): FUS1 actin binding activity [K11238]
MgSte11 (MYCGRDRAFT_71128): hypothetical protein [K11228; EC 2.7.11.25]
Ste50 (MYCGRDRAFT_84820): hypothetical protein [K19841]
MgSte7 (MYCGRDRAFT_52389): hypothetical protein [K11226; EC 2.7.12.2]
MgFus3 (MYCGRDRAFT_73071): mitogen-activated protein kinase [K04371; EC 2.7.11.24]
Ptp2 (MYCGRDRAFT_67851): phosphotyrosine-specific Ptp2-like protein [K19806; EC 3.1.3.48]
MgSte12 (MYCGRDRAFT_46840): transcription factor, STE-like protein [K11215]
MgMcm1 (MYCGRDRAFT_31170): hypothetical protein [K12412]
CDC2 (MYCGRDRAFT_71045): cell division control protein 2 serine/threonine protein kinase [K04563; EC 2.7.11.22]
MYCGRDRAFT_106153: hypothetical protein [K11244]
MYCGRDRAFT_108635: Wsc4-like protein [K11244]
MYCGRDRAFT_57099: citron like protein [K19842]
MgStt4 (MYCGRDRAFT_86708): phosphatidylinositol-4-kinase [K00888; EC 2.7.1.67]
MYCGRDRAFT_10540: phosphatidylinositol-4-phosphate 5-kinase [K00889; EC 2.7.1.68]
MgRho1 (MYCGRDRAFT_106397): belong to Rho subfamily [K04513]
Rho4 (MYCGRDRAFT_62755): ras GTPase [K04513]
MYCGRDRAFT_58104: Rho protein [K04513]
MYCGRDRAFT_107174: hypothetical protein [K19845]
Pkc1b (MYCGRDRAFT_87605): kinase C-like protein [K02677; EC 2.7.11.13]
MYCGRDRAFT_65163: hypothetical protein [K06276; EC 2.7.11.1]
MgMkk1 (MYCGRDRAFT_71299): MAP kinase [K08294; EC 2.7.12.2]
MgSlt2 (MYCGRDRAFT_102121): mitogen-activated protein kinase [K04464; EC 2.7.11.24]
Rlm1 (MYCGRDRAFT_117729): transcription factor protein [K09265]
BGS1 (MYCGRDRAFT_101655): 1,3-beta-glucan synthase [K00706; EC 2.4.1.34]
PAFA2401 (MYCGRDRAFT_69227): Paf1 complex protein [K15174]
MgSwi6 (MYCGRDRAFT_48696): transcription factor [K06648]
MYCGRDRAFT_53364: hypothetical protein [K23469]
MgSho1 (MYCGRDRAFT_108657): hypothetical protein [K11246]
SLN1 (MYCGRDRAFT_63909): histidine kinase sensor [K11231; EC 2.7.13.3]
MYCGRDRAFT_31901: histidine kinase [K11231; EC 2.7.13.3]
MgYpd1 (MYCGRDRAFT_32785): histidine containing phosphotransmitter protein [K11232]
MgSsk1 (MYCGRDRAFT_70181): Two-component response regulator SSK1p [K11233]
MgSsk2 (MYCGRDRAFT_67344): SSK2 MAP kinase [K11230; EC 2.7.11.25]
MgPbs2 (MYCGRDRAFT_76249): hypothetical protein [K11227; EC 2.7.12.2]
MgHog1 (MYCGRDRAFT_76502): MAP kinase [K04441; EC 2.7.11.24]
MgPP2CL-1 (MYCGRDRAFT_68012): MgPP2CL-1, protein phosphatase 2C-like protein 1 [K19704; EC 3.1.3.16]
MYCGRDRAFT_110147: hypothetical protein [K00006; EC 1.1.1.8]
MYCGRDRAFT_85387: hypothetical protein [K03781; EC 1.11.1.6]
MYCGRDRAFT_42149: catalase-like protein [K03781; EC 1.11.1.6]
MYCGRDRAFT_98331: hypothetical protein [K03781; EC 1.11.1.6]
MYCGRDRAFT_98304: hypothetical protein [K09051]
MYCGRDRAFT_66803: hypothetical protein [K06665]
TUP2401 (MYCGRDRAFT_100978): transcriptional repressor TUP1 [K06666]
MgHSL1 (MYCGRDRAFT_40742): Serine/threonine protein kinase [K02515; EC 2.7.11.-]
PRMT2402 (MYCGRDRAFT_75506): protein arginine N-methyltransferase [K02516; EC 2.1.1.320]
MYCGRDRAFT_59920: hypothetical protein [K03114; EC 2.7.11.1]
MgBmh2 (MYCGRDRAFT_110139): Bmh2-like protein [K06630]
MgBmh1 (MYCGRDRAFT_102072): hypothetical protein [K06630]
MYCGRDRAFT_92404: Tec1-like protein [K09448]

The pathway described above: MAPK signaling pathway - yeast - Zymoseptoria tritici
KEGG pathway ztr04011
Class: Environmental Information Processing > Signal transduction
